Organism: Chrysochromulina tobinii. Proteins placed by automatic annotation (unreviewed entries).

Other members. Genes: Ctob_000119 (A0A0M0J3M9)

Pathway: 1-deoxy-D-xylulose 5-phosphate biosynthesis (metabolic intermediate biosynthesis) in Chrysochromulina tobinii.
